Organism: Campylobacter showae RM3277. Proteins placed by automatic annotation (unreviewed entries).

Member: glycine hydroxymethyltransferase (EC 2.1.2.1). Genes: glyA (CAMSH0001_2181, C6RFR9)
  (6R)-5,10-methylene-5,6,7,8-tetrahydrofolate + glycine + H2O = (6S)-5,6,7,8-tetrahydrofolate + L-serine [RHEA:15481]
Member: formate--tetrahydrofolate ligase (EC 6.3.4.3). Genes: fhs (CAMSH0001_2021, C6REC9)
  (6S)-5,6,7,8-tetrahydrofolate + formate + ATP = (6R)-10-formyltetrahydrofolate + ADP + phosphate [RHEA:20221]
Member: methylenetetrahydrofolate dehydrogenase (NADP(+)) (EC 1.5.1.5); methenyltetrahydrofolate cyclohydrolase (EC 3.5.4.9). Genes: folD (CAMSH0001_2346, C6RG82)
  (6R)-5,10-methylene-5,6,7,8-tetrahydrofolate + NADP(+) = (6R)-5,10-methenyltetrahydrofolate + NADPH [RHEA:22812]
  (6R)-5,10-methenyltetrahydrofolate + H2O = (6R)-10-formyltetrahydrofolate + H(+) [RHEA:23700]
Other members. Genes: CAMSH0001_0198 (C6RJ95)

Pathway: tetrahydrofolate interconversion (one-carbon metabolism) in Campylobacter showae RM3277.
